Pathway: Tyrosine metabolism - Urbifossiella limnaea
KEGG pathway uli00350
Organism: Urbifossiella limnaea (Prokaryotes > Bacteria > Planctomycetota > Urbifossiella)
Genes are placed on KEGG's reference pathway by orthology. The organism may not use every step.
Only part of this genome's gene assignments is listed here.
Class: Metabolism > Amino acid metabolism

Reactions:
L-Tyrosine <=> 3-(4-Hydroxyphenyl)pyruvate. L-Tyrosine + 2-Oxoglutarate <=> 3-(4-Hydroxyphenyl)pyruvate + L-Glutamate (R00734, EC 2.6.1.1, 2.6.1.9). Catalysed by aspartate aminotransferase: ETAA1_23950, ETAA1_41030; histidinol-phosphate aminotransferase: hisC (ETAA1_21200).
3-(4-Hydroxyphenyl)pyruvate => Homogentisate. 3-(4-Hydroxyphenyl)pyruvate + Oxygen <=> Homogentisate + CO2 (R02521, EC 1.13.11.27). Catalysed by 4-hydroxyphenylpyruvate dioxygenase: hpd (ETAA1_05270).
Homogentisate => 4-Maleylacetoacetate. Homogentisate + Oxygen <=> 4-Maleylacetoacetate (R02519, EC 1.13.11.5). Catalysed by homogentisate 1,2-dioxygenase: hmgA (ETAA1_05230).
3,4-Dihydroxy-L-phenylalanine => Dopamine. 3,4-Dihydroxy-L-phenylalanine <=> Dopamine + CO2 (R02080, EC 4.1.1.28). Catalysed by aromatic-L-amino-acid/L-tryptophan decarboxylase: ddc (ETAA1_48400).
L-Tyrosine => Tyramine. L-Tyrosine <=> Tyramine + CO2 (R00736, EC 4.1.1.28). Catalysed by aromatic-L-amino-acid/L-tryptophan decarboxylase: ddc.
Tyramine => 4-Hydroxyphenylacetaldehyde. Tyramine + H2O + Oxygen <=> 4-Hydroxyphenylacetaldehyde + Ammonia + Hydrogen peroxide (R02382, EC 1.4.3.21). Catalysed by primary-amine oxidase: maoI (ETAA1_58450).
2,4-Dihydroxyhept-2-enedioate => Succinate semialdehyde. Succinate semialdehyde + Pyruvate <=> 2,4-Dihydroxyhept-2-enedioate (R01647, EC 4.1.2.52). Catalysed by 4-hydroxy-2-oxoheptanedioate aldolase: hpcH (ETAA1_59620).
Succinate semialdehyde => Succinate. Succinate semialdehyde + NAD+ + H2O <=> Succinate + NADH + H+ (R00713, EC 1.2.1.16). Catalysed by succinate-semialdehyde dehydrogenase / glutarate-semialdehyde dehydrogenase: gabD (ETAA1_22780).
Succinate semialdehyde => Succinate. Succinate semialdehyde + NADP+ + H2O <=> Succinate + NADPH + H+ (R00714, EC 1.2.1.16, 1.2.1.79). Catalysed by succinate-semialdehyde dehydrogenase / glutarate-semialdehyde dehydrogenase: gabD.
Dopamine => 3,4-Dihydroxyphenylacetaldehyde. Dopamine + H2O + Oxygen <=> 3,4-Dihydroxyphenylacetaldehyde + Ammonia + Hydrogen peroxide (R04300, EC 1.4.3.21). Catalysed by primary-amine oxidase: maoI.
3,4-Dihydroxyphenylethyleneglycol <=> 3,4-Dihydroxymandelaldehyde. 3,4-Dihydroxyphenylethyleneglycol + NAD+ <=> 3,4-Dihydroxymandelaldehyde + NADH + H+ (R04880, EC 1.1.1.1). Catalysed by S-(hydroxymethyl)glutathione dehydrogenase / alcohol dehydrogenase: xylB_1 (ETAA1_18250).
